EIF5A hypusination in Furnarius figulus

Class: Protein modification. Proteins placed by automatic annotation (unreviewed entries).

Member: deoxyhypusine monooxygenase (EC 1.14.99.29). Genes: Dohh (FURFIG_R08331, A0A7K5BBM1)
  [eIF5A protein]-deoxyhypusine + AH2 + O2 = [eIF5A protein]-hypusine + A + H2O [RHEA:14101]
